AGORA2 Clostridium beijerinckii G117: Squalene and cholesterol synthesis
Organism: Clostridium beijerinckii G117
4 reactions and 14 genes.

- Farnesyl diphosphate ⇌ alpha-Farnesene + Diphosphate in the cytosol. (2E,6E)-farnesyl-diphosphate diphosphate-lyase(alpha-farnesene-forming), encoded by WP_017211220.1 or A599_RS0114925.
- CoA + H+ + Hydroxymethylglutaryl-CoA ⇌ Acetoacetyl-CoA + Acetyl-CoA + H2O in the cytosol. Hydroxymethylglutaryl CoA synthase (EC 2.3.3.10), encoded by nifV [WP_011967434.1] or A599_RS0104645 or A599_RS0124490 or WP_035769949.1. MetaNetX MNXR100660.
- Isopentenyl diphosphate ⇌ Dimethylallyl diphosphate in the cytosol. Isopentenyl-Diphosphate D-Isomerase (EC 5.3.3.2), encoded by A599_RS0126330 or WP_017213152.1. Rhea 23287; KEGG R01123; MetaNetX MNXR100796.
- ATP + (R)-mevalonate → (R)-5-phosphonatomevalonate(3-) + ADP + H+ in the cytosol. Mevalonate Kinase (ATP) Cytosol, encoded by WP_017211931.1 or WP_017212309.1 or A599_RS0121195 or A599_RS0119035 or A599_RS0110660 or WP_017210476.1. MetaNetX MNXR3507.